# Bacterial secretion system - Flammeovirgaceae bacterium
KEGG pathway fbt03070
Organism: Flammeovirgaceae bacterium (Prokaryotes > Bacteria > Bacteroidota > unclassified Flammeovirgaceae)
Projected from a reference pathway through KEGG orthologs, so not all of it need apply to this organism.
Class: Environmental Information Processing > Membrane transport

Genes
D770_11095: protein translocase subunit seca [K03070; EC 7.4.2.8]
secY (D770_09600): preprotein translocase subunit SecY [K03076]
D770_03735: signal recognition particle protein [K03106; EC 3.6.5.4]
D770_18390: bifunctional preprotein translocase subunit SecD/SecF [K12257]
D770_10210: outer membrane protein [K12340]
D770_10335: outer membrane protein [K12340]
D770_10370: outer membrane efflux protein [K12340]
D770_23150: outer membrane efflux protein [K12340]
D770_27100: outer membrane efflux protein [K12340]
